Glyoxylate and dicarboxylate metabolism - Arachis duranensis
KEGG pathway adu00630
Organism: Arachis duranensis (Eukaryotes > Plants > Eudicots > Pea family)
Derived from the reference map by orthology, which does not show that the pathway is active here.
Class: Metabolism > Carbohydrate metabolism

Photorespiration (module M00532, complete in this genome):
1. D-Ribulose 1,5-bisphosphate => 2-Phosphoglycolate + 3-Phospho-D-glycerate. D-Ribulose 1,5-bisphosphate + Oxygen <=> 3-Phospho-D-glycerate + 2-Phosphoglycolate (R03140, EC 4.1.1.39). Catalysed by ribulose-bisphosphate carboxylase large chain: 127741124, 127745596, 127745650, rbcL (54695951); ribulose-bisphosphate carboxylase small chain: 107460132, 107471479, 107471485, 107486888.
2. 2-Phosphoglycolate => Glycolate. 2-Phosphoglycolate + H2O <=> Glycolate + Orthophosphate (R01334, EC 3.1.3.18). Catalysed by phosphoglycolate phosphatase: 107483041, 107486102.
3. Glycolate + Oxygen <=> Glyoxylate + Hydrogen peroxide (R00475, EC 1.1.3.15). Catalysed by (S)-2-hydroxy-acid oxidase: 107459742, 107468147, 107468148, 107482016.
4. Hydrogen peroxide => Oxygen. 2 Hydrogen peroxide <=> Oxygen + 2 H2O (R00009, EC 1.11.1.6). Catalysed by catalase: 107460207, 107460209.
5. From the product of step 3: Glyoxylate + L-Glutamate => 2-Oxoglutarate + Glycine. Glycine + 2-Oxoglutarate <=> Glyoxylate + L-Glutamate (R00372, EC 2.6.1.4, 2.6.1.44). Catalysed by alanine-glyoxylate transaminase / (R)-3-amino-2-methylpropionate-pyruvate transaminase: 107473704, 107475434, 107480413, 107485208; alanine-glyoxylate transaminase / serine-glyoxylate transaminase / serine-pyruvate transaminase: 107496470; glutamate--glyoxylate aminotransferase: 107488817.
* Alternative to step 5: Glyoxylate => Glycine. L-Alanine + Glyoxylate <=> Pyruvate + Glycine (R00369, EC 2.6.1.44). Catalysed by alanine-glyoxylate transaminase / (R)-3-amino-2-methylpropionate-pyruvate transaminase: 107473704, 107475434, 107480413, 107485208; alanine-glyoxylate transaminase / serine-glyoxylate transaminase / serine-pyruvate transaminase: 107496470; glutamate--glyoxylate aminotransferase: 107488817.
6. Glycine => L-Serine. 5,10-Methylenetetrahydrofolate + Glycine + H2O <=> Tetrahydrofolate + L-Serine (R00945, EC 2.1.2.1). Catalysed by glycine hydroxymethyltransferase: 107459348, 107460844, 107468159, 107468805, 107480987, 107482294, 107484818, 107487228.
7. L-Serine + Glyoxylate <=> Hydroxypyruvate + Glycine (R00588, EC 2.6.1.45). Catalysed by alanine-glyoxylate transaminase / serine-glyoxylate transaminase / serine-pyruvate transaminase: 107496470.
8. Hydroxypyruvate => D-Glycerate. D-Glycerate + NAD+ <=> Hydroxypyruvate + NADH + H+ (R01388, EC 1.1.1.29, 1.1.1.81). Catalysed by glycerate dehydrogenase: 107467410; glyoxylate/hydroxypyruvate reductase: 107464259. Alternatively: D-Glycerate + NADP+ <=> Hydroxypyruvate + NADPH + H+ (R01392, EC 1.1.1.79, 1.1.1.81). Catalysed by glyoxylate/hydroxypyruvate reductase: 107464259; glyoxylate/succinic semialdehyde reductase: 107461481, 107472978.
9. D-Glycerate => 3-Phospho-D-glycerate. ATP + D-Glycerate <=> ADP + 3-Phospho-D-glycerate (R01514, EC 2.7.1.31). Catalysed by D-glycerate 3-kinase: 107458200, 107463758.
10. From the product of step 7: Glycine => Ammonia. Glycine + Tetrahydrofolate + NAD+ <=> 5,10-Methylenetetrahydrofolate + Ammonia + CO2 + NADH + H+ (R01221, EC 1.4.1.27). Catalysed by glycine cleavage system P protein (glycine dehydrogenase): 107495553; dihydrolipoyl dehydrogenase: 107463020; glycine cleavage system T protein (aminomethyltransferase): 107482988; glycine cleavage system H protein: 107484118, 107487579, 107487580.

Glyoxylate cycle (module M00012, complete in this genome):
1. Acetyl-CoA + Oxaloacetate <=> Citrate. Citrate + CoA <=> Acetyl-CoA + H2O + Oxaloacetate (R00351, EC 2.3.3.1). Catalysed by citrate synthase: 107458850, 107477593, 107496452, 127743918.
2. Citrate <=> cis-Aconitate. Citrate <=> cis-Aconitate + H2O (R01325, EC 4.2.1.3). Catalysed by aconitate hydratase: 107462018, 107477734, 107487446, 127744074.
3. cis-Aconitate <=> Isocitrate. Isocitrate <=> cis-Aconitate + H2O (R01900, EC 4.2.1.3). Catalysed by aconitate hydratase: 107462018, 107477734, 107487446, 127744074.
4. Isocitrate => Glyoxylate. Isocitrate <=> Succinate + Glyoxylate (R00479, EC 4.1.3.1). Catalysed by isocitrate/methylisocitrate lyase: 107477745.
5. Acetyl-CoA + Glyoxylate <=> (S)-Malate. (S)-Malate + CoA <=> Acetyl-CoA + H2O + Glyoxylate (R00472, EC 2.3.3.9). Catalysed by malate synthase: 107489605.
6. (S)-Malate <=> Oxaloacetate. (S)-Malate + NAD+ <=> Oxaloacetate + NADH + H+ (R00342, EC 1.1.1.37). Catalysed by malate dehydrogenase: 107466182, 107466183, 107473168; malate dehydrogenase: 107468023, 107468336, 107478388, 107480540, 107487600.

Further reactions:
* Acetyl-CoA => Acetoacetyl-CoA. 2 Acetyl-CoA <=> CoA + Acetoacetyl-CoA (R00238, EC 2.3.1.9). Catalysed by acetyl-CoA C-acetyltransferase: 107466024, 107484423, 107496137.
* Formate <=> CO2. Formate + NAD+ <=> H+ + CO2 + NADH (R00519, EC 1.17.1.9). Catalysed by formate dehydrogenase: 107490785.
* Oxalate => Oxalyl-CoA. ATP + Oxalate + CoA <=> AMP + Diphosphate + Oxalyl-CoA (R01558, EC 6.2.1.8). Catalysed by oxalate---CoA ligase: 107491144.
* Glycolate <=> Glyoxylate. Glycolate + NADP+ <=> Glyoxylate + NADPH + H+ (R00465, EC 1.1.1.79). Catalysed by glyoxylate/hydroxypyruvate reductase: 107464259; glyoxylate/succinic semialdehyde reductase: 107461481, 107472978.
* Glycolate <=> Glyoxylate. Glycolate + NAD+ <=> Glyoxylate + NADH + H+ (R00717, EC 1.1.1.29). Catalysed by glycerate dehydrogenase: 107467410.
* L-Glutamate => L-Glutamine. ATP + L-Glutamate + Ammonia <=> ADP + Orthophosphate + L-Glutamine (R00253, EC 6.3.1.2). Catalysed by glutamine synthetase: 107464881, 107481042, 107482677, 107490478.
* L-Glutamine + 2-Oxoglutarate => L-Glutamate. 2 L-Glutamate + 2 Oxidized ferredoxin <=> L-Glutamine + 2-Oxoglutarate + 2 Reduced ferredoxin + 2 H+ (R00021, EC 1.4.7.1). Catalysed by glutamate synthase (ferredoxin): 107492689.
* Acetate => Acetyl-CoA. ATP + Acetate + CoA <=> AMP + Diphosphate + Acetyl-CoA (R00235, EC 6.2.1.1). Catalysed by acetyl-CoA synthetase: 107494571; acetate/butyrate---CoA ligase: 107463059.
* N-Formylderivatives => Formate. Formamide + H2O <=> Formate + Ammonia (R00524, EC 3.5.1.49). Catalysed by formamidase: 107481376.
* N-Formylderivatives => Formate. 10-Formyltetrahydrofolate + H2O <=> Formate + Tetrahydrofolate (R00944, EC 3.5.1.10). Catalysed by formyltetrahydrofolate deformylase: 107461906, 107486100.

Compounds on the reference map, across all species:
Oxygen; CO2; Ammonia; Pyruvate; Acetyl-CoA; L-Glutamate; 2-Oxoglutarate; Hydrogen peroxide; Acetate; Oxaloacetate; Glycine; Succinate; Glyoxylate; L-Aspartate; Formate; L-Glutamine; L-Serine; Succinyl-CoA; Propanoyl-CoA; Glycerone phosphate; Butanoyl-CoA; (S)-Malate; Citrate; Glycolate; Hydroxypyruvate; 3-Phospho-D-glycerate; Oxalate; D-Glycerate; Glycolaldehyde; Isocitrate; Oxalyl-CoA; Acetoacetyl-CoA; cis-Aconitate; meso-Tartaric acid; 2-Phospho-D-glycerate; (S)-Methylmalonyl-CoA; Formyl-CoA; Crotonoyl-CoA; Pentanoyl-CoA; (R,R)-Tartaric acid; Dihydroxyfumarate; 2-Phosphoglycolate; 4-Hydroxy-2-oxoglutarate; 2-Hydroxy-3-oxopropanoate; D-Ribulose 1,5-bisphosphate; (R)-Methylmalonyl-CoA; Ethylene glycol; Mesaconate; 3-Ethylmalate; 3-Oxalomalate; 3-Propylmalate; Formyl phosphate; 2-Hydroxy-3-oxoadipate; 2-Hydroxy-3-oxosuccinate; trans-2,3-Epoxysuccinate; (R)-3-Hydroxybutanoyl-CoA; L-threo-3-Methylaspartate; L-Malyl-CoA; Iminoaspartate; L-erythro-3-Methylmalyl-CoA; 2-Methylfumaryl-CoA; N-Formylderivatives; (2S)-Ethylmalonyl-CoA; (2S)-Methylsuccinyl-CoA; D-erythro-3-Hydroxyaspartate; (2R)-Ethylmalonyl-CoA; D-Ribulose 1-phosphate

Modules complete in this genome:
* Glyoxylate cycle (M00012)
* Glycine cleavage system (M00621)
* Photorespiration (M00532)

Related pathways:
* Glycolysis / Gluconeogenesis; Citrate cycle (TCA cycle); Pentose phosphate pathway; Ascorbate and aldarate metabolism; Fatty acid degradation; Purine metabolism; Alanine, aspartate and glutamate metabolism; Glycine, serine and threonine metabolism; Cysteine and methionine metabolism; Pyruvate metabolism; Carbon fixation by Calvin cycle; Vitamin B6 metabolism; Nitrogen metabolism
